A KEGG organism pathway
Organism: Zerene cesonia (dogface butterfly) (Eukaryotes > Animals > Insects > Lepidoptera)
Derived from the reference map by orthology, which does not show that the pathway is active here.

Interactions and regulation (reference wiring, genes placed by orthology)
* EcR/USP induces expression of Dronc, Eip74EF, br and Eip93F.
* Eip93F induces expression of Dronc and Caspase1/ICE.
* br induces expression of Dronc and Caspase1/ICE.
* Eip74EF induces expression of Caspase1/ICE.
* 119828401 [BUFFY] inhibits Drp1.
* PEK activates crc.
* Dronc activates Caspase1/ICE.
* Caspase1/ICE inhibits 119829284 [LMNB], eIF5 and 119831124 [PARP1]/119831501 [PARP1].
* Dredd activates Caspase1/ICE.
* Egfr activates Ras85D.
* Ras85D activates raf.
* raf activates rl.
* Traf4 activates Ask1.
* Ask1 indirectly activates bsk.
* bsk activates Jra and kay by phosphorylation.
* wgn activates 119833545 [TRAF6].
* 119833545 [TRAF6] activates the complex of Tab2 + 119840187 [MAP3K7].
* 119840187 [MAP3K7] activates hep by phosphorylation.
* hep activates bsk by phosphorylation.

Genes
* EcR (119835237): ecdysone receptor isoform X1 [K14034]
* USP (119831724): protein ultraspiracle homolog isoform X1 [K14030]
* Dronc (119834956): caspase Dronc isoform X1 [K20009; EC 3.4.22.-]
* Eip74EF (119830577): ecdysone-induced protein 74EF isoform X1 [K09428]
* br (119838691): broad-complex core protein isoforms 1/2/3/4/5 isoform X1 [K02174]
* Eip93F (119837992): mushroom body large-type Kenyon cell-specific protein 1 [K20015]
* Caspase1 (119834942): caspase-1-like [K04397; EC 3.4.22.60]
* ICE (119837516): caspase-like [K04397; EC 3.4.22.60]
* 119828401: bcl-2-related ovarian killer protein homolog A-like [K20017]
* Drp1 (119833242): dynamin-1-like protein isoform X1 [K17065; EC 3.6.5.5]
* Marf (119834886): transmembrane GTPase Marf [K06030; EC 3.6.5.-]
* 119840077: cytochrome c [K08738]
* 119837796: translocator protein-like isoform X1 [K05770]
* 119837809: translocator protein-like isoform X1 [K05770]
* aif (119837296): apoptosis-inducing factor 1, mitochondrial-like [K04727; EC 1.-.-.-]
* AIF (119837303): apoptosis-inducing factor 1, mitochondrial [K04727; EC 1.-.-.-]
* 119837309: apoptosis-inducing factor 1, mitochondrial-like [K04727; EC 1.-.-.-]
* Miro (119835166): mitochondrial Rho GTPase isoform X1 [K07870; EC 3.6.5.-]
* Bruce (119828827): baculoviral IAP repeat-containing protein 6 [K10586; EC 2.3.2.23]
* Prx4 (119840356): peroxiredoxin-2 [K03386; EC 1.11.1.24]
* PEK (119828920): eukaryotic translation initiation factor 2-alpha kinase [K08860; EC 2.7.11.1]
* crc (119828359): activating transcription factor of chaperone isoform X1 [K04374]
* HtrA2 (119837952): serine protease HTRA2, mitochondrial [K08669; EC 3.4.21.108]
* Dredd (119835017): caspase-8 [K04398; EC 3.4.22.61]
* Casp-4 (119837152): caspase-3-like [K20008; EC 3.4.22.-]
* eIF5 (119833074): eukaryotic translation initiation factor 5 [K03262]
* 119829284: lamin-C isoform X1 [K07611]
* 119831124: poly [ADP-ribose] polymerase-like [K24070; EC 2.4.2.30]
* 119831501: poly [ADP-ribose] polymerase-like isoform X1 [K24070; EC 2.4.2.30]
* Egfr (119835646): epidermal growth factor receptor isoform X1 [K04361; EC 2.7.10.1]
* Ras85D (119839147): GTPase HRas [K07827]
* raf (119830135): raf homolog serine/threonine-protein kinase Raf isoform X1 [K04365; EC 2.7.11.1]
* rl (119835138): mitogen-activated protein kinase 1 [K04371; EC 2.7.11.24]
* hpo (119829411): serine/threonine-protein kinase 4 isoform X1 [K04412]
* sav (119828641): protein salvador homolog 1 [K16686]
* wts (119839511): serine/threonine-protein kinase Warts [K08791; EC 2.7.11.1]
* Traf4 (119834760): TNF receptor-associated factor 4 isoform X1 [K09848]
* Ask1 (119834669): mitogen-activated protein kinase kinase kinase 15 isoform X1 [K04426; EC 2.7.11.25]
* wgn (119833581): tumor necrosis factor receptor superfamily member wengen isoform X1 [K16679]
* 119833545: TNF receptor-associated factor 6-like [K03175; EC 2.3.2.27]
* 119840187: mitogen-activated protein kinase kinase kinase 7-like [K04427; EC 2.7.11.25]
* Tab2 (119839883): uncharacterized protein LOC119839883 isoform X1 [K04404]
* hep (119830012): dual specificity mitogen-activated protein kinase kinase 7-like isoform X1 [K04431; EC 2.7.12.2]
* bsk (119840146): stress-activated protein kinase JNK [K04440; EC 2.7.11.24]
* Jra (119832097): transcription factor jun-D [K04448]
* kay (119828433): transcription factor kayak isoform X1 [K09031]
* tefu (119833533): serine-protein kinase ATM [K04728; EC 2.7.11.1]
* mei-41 (119832351): serine/threonine-protein kinase ATR [K06640; EC 2.7.11.1]

Compounds on the reference map, across all species
Ecdysone

The pathway described above: Apoptosis - fly - Zerene cesonia (dogface butterfly)
KEGG pathway zce04214
Class: Cellular Processes > Cell growth and death

Apoptosis, or programmed cell death, is a critical factor in homeostasis in all multicellular organisms, playing a crucial role in removing excess unwanted cells without stimulation of an immune response. Caspases are the central components of the apoptotic response. In Drosophila, Dark promotes activation of the initiator caspase Dronc. Drosophila inhibitor of apoptosis protein 1 (DIAP1) inhibits Dronc and the effector caspases Drice and Dcp-1. RHG family proteins such as Rpr, Hid, Grim, Sickle, and Jafrac-2 promote cell death, in part by disrupting DIAP1's ability to inhibit caspase activity. Proapoptotic proteins such as caspases and RHG proteins are regulated through multiple pathways. The Drosophila steroid hormone ecdysone mediates cell death by controling the up-regulation of a number of proapoptotic genes. Cytotoxic stress such as DNA damage can activate P53, which in turn induces the expression of RHG genes. Eiger can initiate cell death through an IAP-sensitive cell death pathway via JNK signaling. Hid, a member of the RHG family, is negatively regulated by the epidermal growth factor (EGF) receptor-dependent survival signaling and positively regulated by the tumor suppressors Hippo, Salvador, and Warts.

Related pathways
* Hippo signaling pathway - fly
